2803918.3 (emmamglass/ProbioticsAndWomensHealth): Inositol phosphate metabolism
Organism: Marinobacter mangrovi
3 reactions and 3 genes.
The model file names no subsystems; reactions are grouped by the subsystem or pathway that their identifiers have in BiGG, VMH, KEGG or MetaCyc, so a group may be only a fragment of its pathway.
Gene identifiers with a prefix, such as mlq:ASQ50_12900, appear to be sequence matches in KEGG and can belong to other species.

- Inositol 1-phosphate + H2O → L-Inositol + Phosphate in the cytosol. 1D-myo-Inositol 1-phosphate phosphohydrolase (EC 3.1.3.25), encoded by mlq:ASQ50_12900 or msr:AU15_06910.
- Inositol 4-phosphate + H2O → Phosphate + L-Inositol in the cytosol. 1D-myo-Inositol 4-phosphate phosphohydrolase (EC 3.1.3.25), encoded by mlq:ASQ50_12900 or msr:AU15_06910.
- scyllo-Inositol + NADP ⇌ 2-Inosose + NADPH + H+ in the cytosol. scyllo-inositol:NADP+ oxidoreductase (EC 1.1.1.-, 1.1.1.371), encoded by mtem:GCE86_11750.